Organism: Brassica oleracea
Source: MapMan bin assignment (PLAZA 5.0)

Genes assigned to this bin (2):
- BolC8t47324H
- BolC1t05400H

MapMan bin: Cell cycle organisation > mitosis and meiosis > meiotic recombination > meiotic crossover > class II interference-insensitive crossover pathway > MUS81-independent pathway > endonuclease (FAN1)
Identifier: 13.3.5.5.2.2.1
Parent bin: Cell cycle organisation > mitosis and meiosis > meiotic recombination > meiotic crossover > class II interference-insensitive crossover pathway > MUS81-independent pathway
